# Protein translocation > chloroplast > thylakoid membrane Sec1 translocation system

Organism: Sequoiadendron giganteum
Source: MapMan bin assignment (PLAZA 5.0)

Protein translocation > chloroplast > thylakoid membrane Sec1 translocation system > component SecY1 (1):
SEGI_15046

Protein translocation > chloroplast > thylakoid membrane Sec1 translocation system > component SecE1 (1):
SEGI_06187

Identifier: 23.1.5
Parent bin: Protein translocation > chloroplast
Child terms with annotated genes: Protein translocation > chloroplast > thylakoid membrane Sec1 translocation system > component SecY1 (1); Protein translocation > chloroplast > thylakoid membrane Sec1 translocation system > component SecE1 (1)
